Pathway: Vitamin B6 metabolism - Nautilia profundicola
KEGG pathway nam00750
Organism: Nautilia profundicola (Prokaryotes > Bacteria > Campylobacterota > Nautilia)
Derived from the reference map by orthology, which does not show that the pathway is active here.
Class: Metabolism > Metabolism of cofactors and vitamins

[Reactions]
* O-Phospho-4-hydroxy-L-threonine => 2-Amino-3-oxo-4-phosphonooxybutyrate. O-Phospho-4-hydroxy-L-threonine + NAD+ <=> 2-Amino-3-oxo-4-phosphonooxybutyrate + NADH + H+ (R05681, EC 1.1.1.262). Catalysed by 4-hydroxythreonine-4-phosphate dehydrogenase: pdxA (NAMH_1224).
* 2-Amino-3-oxo-4-phosphonooxybutyrate => 3-Amino-2-oxopropyl phosphate. 2-Amino-3-oxo-4-phosphonooxybutyrate <=> 3-Amino-2-oxopropyl phosphate + CO2 (R07406, EC 1.1.1.262). Catalysed by 4-hydroxythreonine-4-phosphate dehydrogenase: pdxA.
* 3-Amino-2-oxopropyl phosphate => Pyridoxine phosphate. 3-Amino-2-oxopropyl phosphate + 1-Deoxy-D-xylulose 5-phosphate <=> Pyridoxine phosphate + Orthophosphate + 2 H2O (R05838, EC 2.6.99.2). Catalysed by pyridoxine 5-phosphate synthase: pdxJ (NAMH_1208).
* O-Phospho-4-hydroxy-L-threonine => 4-Hydroxy-L-threonine. O-Phospho-4-hydroxy-L-threonine + H2O <=> 4-Hydroxy-L-threonine + Orthophosphate (R05086, EC 4.2.3.1). Catalysed by threonine synthase: thrC (NAMH_1321).
